Organism: Micromonas commoda
Source: MapMan bin assignment (PLAZA 5.0)

Genes assigned to this bin (1):
- MCO11G711

MapMan bin: Protein homeostasis > ubiquitin-proteasome system > ubiquitin-fold protein deconjugation > SUMO deconjugation > peptidase (DeSI)
Identifier: 19.2.3.2.5
Parent bin: Protein homeostasis > ubiquitin-proteasome system > ubiquitin-fold protein deconjugation > SUMO deconjugation
